Organism: Roseivirga spongicola. Proteins placed by automatic annotation (unreviewed entries).

Sub-pathway: L-glutamate from L-proline
Step 2 of 2: L-glutamate gamma-semialdehyde dehydrogenase (EC 1.2.1.88). Genes: AWW68_02290 (A0A150XFY6)
  L-glutamate 5-semialdehyde + NAD(+) + H2O = L-glutamate + NADH + 2 H(+) [RHEA:30235]

Pathway: L-proline degradation into L-glutamate (amino-acid degradation) in Roseivirga spongicola.
